A KEGG organism pathway
Organism: Nitrosococcus oceani (Prokaryotes > Bacteria > other Gammaproteobacteria > Nitrosococcus)
Projected from a reference pathway through KEGG orthologs, so not all of it need apply to this organism.

## Reaction sequence 1
1) D-Fructose 6-phosphate <=> D-Mannose 6-phosphate. D-Mannose 6-phosphate <=> D-Fructose 6-phosphate (R00772, EC 5.3.1.8). Catalysed by mannose-1-phosphate guanylyltransferase / mannose-6-phosphate isomerase: Noc_2483.
2) D-Mannose 6-phosphate <=> D-Mannose 1-phosphate (R01818, EC 5.4.2.8). Catalysed by phosphomannomutase / phosphoglucomutase: Noc_2994.
3) D-Mannose 1-phosphate => GDP-mannose. GTP + D-Mannose 1-phosphate <=> Diphosphate + GDP-mannose (R00885, EC 2.7.7.13). Catalysed by mannose-1-phosphate guanylyltransferase / mannose-6-phosphate isomerase: Noc_2483.

## Reaction sequence 2
1) GDP-mannose => GDP-4-dehydro-6-deoxy-D-mannose. GDP-mannose <=> GDP-4-dehydro-6-deoxy-D-mannose + H2O (R00888, EC 4.2.1.47). Catalysed by GDPmannose 4,6-dehydratase: Noc_1523.
2) GDP-4-dehydro-6-deoxy-D-mannose => GDP-L-fucose. GDP-L-fucose + NADP+ <=> GDP-4-dehydro-6-deoxy-D-mannose + NADPH + H+ (R05692, EC 1.1.1.271). Catalysed by GDP-L-fucose synthase: Noc_1234.

## Further reactions
- D-Fructose => D-Fructose 6-phosphate. ATP + D-Fructose <=> ADP + D-Fructose 6-phosphate (R00760, EC 2.7.1.4). Catalysed by fructokinase: Noc_3070.
- D-Fructose 6-phosphate => D-Fructose 1,6-bisphosphate. ATP + D-Fructose 6-phosphate <=> ADP + D-Fructose 1,6-bisphosphate (R00756, EC 2.7.1.11). Catalysed by ATP-dependent phosphofructokinase / diphosphate-dependent phosphofructokinase: Noc_2846.
- D-Fructose 1,6-bisphosphate => D-Fructose 6-phosphate. D-Fructose 1,6-bisphosphate + H2O <=> D-Fructose 6-phosphate + Orthophosphate (R00762, EC 3.1.3.11). Catalysed by fructose-1,6-bisphosphatase I: Noc_0021.
- D-Fructose 6-phosphate <=> D-Fructose 1,6-bisphosphate. Diphosphate + D-Fructose 6-phosphate <=> Orthophosphate + D-Fructose 1,6-bisphosphate (R00764, EC 2.7.1.90). Catalysed by ATP-dependent phosphofructokinase / diphosphate-dependent phosphofructokinase: Noc_2846.
- D-Fructose 1,6-bisphosphate <=> D-Glyceraldehyde 3-phosphate. D-Fructose 1,6-bisphosphate <=> Glycerone phosphate + D-Glyceraldehyde 3-phosphate (R01068, EC 4.1.2.13). Catalysed by fructose-bisphosphate aldolase, class II: Noc_2804.
- D-Glyceraldehyde 3-phosphate <=> Glycerone phosphate (R01015, EC 5.3.1.1). Catalysed by triosephosphate isomerase (TIM): Noc_2566.
- D-Fructose => D-Fructose 1-phosphate. ATP + D-Fructose <=> ADP + D-Fructose 1-phosphate (R00866, EC 2.7.1.3). Catalysed by ketohexokinase: Noc_2848.
- D-Fructose 1-phosphate <=> Glycerone phosphate + D-Glyceraldehyde (R02568, EC 4.1.2.13). Catalysed by fructose-bisphosphate aldolase, class II: Noc_2804.
- D-Mannose => D-Mannose 6-phosphate. Protein N(pi)-phospho-L-histidine + D-Mannose <=> Protein histidine + D-Mannose 6-phosphate (R02630, EC 2.7.1.191). Catalysed by mannose PTS system EIIA component: Noc_2798.

## Compounds on the reference map, across all species
D-Fructose 6-phosphate; D-Fructose; GDP-mannose; Glycerone phosphate; D-Glyceraldehyde 3-phosphate; D-Mannose; (S)-Lactate; L-Sorbose; alpha-D-Glucose; D-Mannose 6-phosphate; GDP-L-fucose; D-Fructose 1,6-bisphosphate; Mannitol; (S)-Lactaldehyde; Mannan; L-Rhamnose; D-Glyceraldehyde; D-Mannose 1-phosphate; D-Mannitol 1-phosphate; beta-D-Fructose 2,6-bisphosphate; D-Sorbitol; L-Rhamnulose; GDP-D-mannuronate; L-Fucose; D-Fructose 1-phosphate; Sorbitol 6-phosphate; L-Fuculose 1-phosphate; L-Rhamnulose 1-phosphate; GDP-4-dehydro-6-deoxy-D-mannose; Fructan; D-Allose; L-Fuconate; L-Fuculose; (Alginate)n; L-Rhamnonate; L-Rhamnofuranose; 1,4-beta-D-Mannan; Sorbose 1-phosphate; D-Allose 6-phosphate; GDP-6-deoxy-D-talose; L-Fucose 1-phosphate; L-Rhamnono-1,4-lactone; GDP-6-deoxy-D-mannose; beta-D-Fructose 2-phosphate; 2-Dehydro-3-deoxy-L-fuconate; 2-Dehydro-3-deoxy-L-rhamnonate; (beta-D-Mannuronate)n; Oligouronide with 4-deoxy-alpha-L-erythro-hex-4-enopyranuronosyl group; ADP-mannose; 2-(alpha-D-Mannosyl)-3-phosphoglycerate; 2-O-(alpha-D-Mannosyl)-D-glycerate; L-Fucono-1,5-lactone; D-Allulose 6-phosphate; 2,4-Diketo-3-deoxy-L-fuconate; beta-L-Fucopyranose

Name of this pathway: Fructose and mannose metabolism - Nitrosococcus oceani
KEGG pathway noc00051
Class: Metabolism > Carbohydrate metabolism

## Modules complete in this genome
- GDP-L-Fuc biosynthesis, GDP-Man => GDP-L-Fuc (M01016)
- GDP-Man biosynthesis, Fru-6P => GDP-Man (M01000)

## Related pathways
- Glycolysis / Gluconeogenesis; Galactose metabolism; Ascorbate and aldarate metabolism; Amino sugar and nucleotide sugar metabolism; Pyruvate metabolism
